A KEGG organism pathway
Organism: Halobacterium sp. DL1 (Prokaryotes > Archaea > Methanobacteriota > Halobacterium)
Genes are placed on KEGG's reference pathway by orthology. The organism may not use every step.

## Reaction sequence 1
(1) L-Glutamine => Carbamoyl phosphate. 2 ATP + L-Glutamine + HCO3- + H2O <=> 2 ADP + Orthophosphate + L-Glutamate + Carbamoyl phosphate (R00575, EC 6.3.5.5). Catalysed by carbamoyl-phosphate synthase large subunit: HALDL1_14100; carbamoyl-phosphate synthase small subunit: HALDL1_14110.
(2) Carbamoyl phosphate => N-Carbamoyl-L-aspartate. Carbamoyl phosphate + L-Aspartate <=> Orthophosphate + N-Carbamoyl-L-aspartate (R01397, EC 2.1.3.2). Catalysed by aspartate carbamoyltransferase catalytic subunit: HALDL1_09900; aspartate carbamoyltransferase regulatory subunit: HALDL1_09895.
(3) N-Carbamoyl-L-aspartate <=> (S)-Dihydroorotate. (S)-Dihydroorotate + H2O <=> N-Carbamoyl-L-aspartate (R01993, EC 3.5.2.3). Catalysed by dihydroorotase: HALDL1_02775.
(4) (S)-Dihydroorotate <=> Orotate. (S)-Dihydroorotate + Quinone <=> Orotate + Hydroquinone (R01868, EC 1.3.5.2). Catalysed by dihydroorotate dehydrogenase: HALDL1_02475.
(5) Orotate + 5-Phospho-alpha-D-ribose 1-diphosphate <=> Orotidine 5'-phosphate. Orotidine 5'-phosphate + Diphosphate <=> Orotate + 5-Phospho-alpha-D-ribose 1-diphosphate (R01870, EC 2.4.2.10). Catalysed by orotate phosphoribosyltransferase: HALDL1_15480.
(6) Orotidine 5'-phosphate => UMP. Orotidine 5'-phosphate <=> UMP + CO2 (R00965, EC 4.1.1.23). Catalysed by orotidine-5'-phosphate decarboxylase: HALDL1_13180.

## Reaction sequence 2
(1) UMP <=> UDP. ATP + UMP <=> ADP + UDP (R00158, EC 2.7.4.22). Catalysed by uridylate kinase: HALDL1_14995.
(2) UDP <=> UTP. ATP + UDP <=> ADP + UTP (R00156, EC 2.7.4.6). Catalysed by nucleoside-diphosphate kinase: HALDL1_11770.
(3) UTP => CTP. ATP + UTP + Ammonia <=> ADP + Orthophosphate + CTP (R00571, EC 6.3.4.2). Catalysed by CTP synthase: pyrG (HALDL1_14175). Alternatively: ATP + UTP + L-Glutamine + H2O <=> ADP + Orthophosphate + CTP + L-Glutamate (R00573, EC 6.3.4.2). Catalysed by CTP synthase: pyrG.
(4) CTP <=> CDP. ATP + CDP <=> ADP + CTP (R00570, EC 2.7.4.6). Catalysed by nucleoside-diphosphate kinase: HALDL1_11770.

## Reaction sequence 3
(1) UDP => dUDP. dUDP + Thioredoxin disulfide + H2O <=> Thioredoxin + UDP (R02018, EC 1.17.4.1). Catalysed by ribonucleoside-diphosphate reductase alpha chain: HALDL1_13000.
(2) dUDP <=> dUTP. ATP + dUDP <=> ADP + dUTP (R02331, EC 2.7.4.6). Catalysed by nucleoside-diphosphate kinase: HALDL1_11770.
(3) dUTP => dUMP. dUTP + H2O <=> dUMP + Diphosphate (R02100, EC 3.6.1.23). Catalysed by dUTP diphosphatase: HALDL1_02925.
(4) dUMP => dTMP. 5,10-Methylenetetrahydrofolate + dUMP + NADPH + H+ <=> Tetrahydrofolate + dTMP + NADP+ (R06613, EC 2.1.1.148). Catalysed by thymidylate synthase (FAD): HALDL1_10400.
(5) dTMP => dTDP. ATP + dTMP <=> ADP + dTDP (R02094, EC 2.7.4.9). Catalysed by dTMP kinase: HALDL1_14630.
(6) dTDP <=> dTTP. ATP + dTDP <=> ADP + dTTP (R02093, EC 2.7.4.6). Catalysed by nucleoside-diphosphate kinase: HALDL1_11770.

## Reaction sequence 4 (genes listed for only part of it)
(1) Uracil <=> 5,6-Dihydrouracil. Reaction R00978 or R00977. No gene is listed for this step.
(2) 5,6-Dihydrouracil <=> 3-Ureidopropionate. 5,6-Dihydrouracil + H2O <=> 3-Ureidopropionate (R02269, EC 3.5.2.2). Catalysed by dihydropyrimidinase: HALDL1_11430.
(3) 3-Ureidopropionate => beta-Alanine. 3-Ureidopropionate + H2O <=> beta-Alanine + CO2 + Ammonia (R00905, EC 3.5.1.6). Catalysed by beta-ureidopropionase / N-carbamoyl-L-amino-acid hydrolase: HALDL1_13460.
(4) New starting compound: Thymine <=> (R)-5,6-Dihydrothymine. Reaction R01415 or R11026. No gene is listed for this step.
(5) (R)-5,6-Dihydrothymine <=> (R)-3-Ureidoisobutyrate. (R)-5,6-Dihydrothymine + H2O <=> (R)-3-Ureidoisobutyrate (R03055, EC 3.5.2.2). Catalysed by dihydropyrimidinase: HALDL1_11430.
(6) (R)-3-Ureidoisobutyrate => (R)-3-Amino-2-methylpropanoate. (R)-3-Ureidoisobutyrate + H2O <=> (R)-3-Amino-2-methylpropanoate + CO2 + Ammonia (R04666, EC 3.5.1.6). Catalysed by beta-ureidopropionase / N-carbamoyl-L-amino-acid hydrolase: HALDL1_13460.

## Reaction sequence 5
(1) ADP => dADP. dADP + Thioredoxin disulfide + H2O <=> Thioredoxin + ADP (R02017, EC 1.17.4.1). Catalysed by ribonucleoside-diphosphate reductase alpha chain: HALDL1_13000.
(2) dADP => dATP. ATP + dADP <=> ADP + dATP (R01137, EC 2.7.4.6). Catalysed by nucleoside-diphosphate kinase: HALDL1_11770.
(3) New starting compound: GDP => dGDP. dGDP + Thioredoxin disulfide + H2O <=> GDP + Thioredoxin (R02019, EC 1.17.4.1). Catalysed by ribonucleoside-diphosphate reductase alpha chain: HALDL1_13000.
(4) dGDP => dGTP. ATP + dGDP <=> ADP + dGTP (R01857, EC 2.7.4.6). Catalysed by nucleoside-diphosphate kinase: HALDL1_11770.
(5) New starting compound: CDP => dCDP. dCDP + Thioredoxin disulfide + H2O <=> Thioredoxin + CDP (R02024, EC 1.17.4.1). Catalysed by ribonucleoside-diphosphate reductase alpha chain: HALDL1_13000.
(6) dCDP <=> dCTP. ATP + dCDP <=> ADP + dCTP (R02326, EC 2.7.4.6). Catalysed by nucleoside-diphosphate kinase: HALDL1_11770.
(7) New starting compound: UDP => dUDP. Reaction R02018 (HALDL1_13000), as in step 1 of reaction sequence 3.
(8) dUDP <=> dUTP. Reaction R02331 (HALDL1_11770), as in step 2 of reaction sequence 3.

## Further reactions
* Uracil => UMP. UMP + Diphosphate <=> Uracil + 5-Phospho-alpha-D-ribose 1-diphosphate (R00966, EC 2.4.2.9). Catalysed by uracil phosphoribosyltransferase: HALDL1_16190.
* UMP => Uridine. UMP + H2O <=> Uridine + Orthophosphate (R00963, EC 3.1.3.5). Catalysed by 5'/3'-nucleotidase: HALDL1_09605, HALDL1_12225.
* Uridine => UMP. ATP + Uridine <=> ADP + UMP (R00964, EC 2.7.1.48). Catalysed by uridine kinase: HALDL1_09520.
* Uridine => UMP. UTP + Uridine <=> UDP + UMP (R00967). Catalysed by uridine kinase: HALDL1_09520.
* Uridine => UMP. GTP + Uridine <=> GDP + UMP (R00968, EC 2.7.1.48). Catalysed by uridine kinase: HALDL1_09520.
* Uridine => UMP. ITP + Uridine <=> IDP + UMP (R00970). Catalysed by uridine kinase: HALDL1_09520.
* Uridine <=> Uracil. Uridine + Orthophosphate <=> Uracil + alpha-D-Ribose 1-phosphate (R01876, EC 2.4.2.3). Catalysed by uridine phosphorylase: HALDL1_08595.
* Uridine => UMP. dGTP + Uridine <=> dGDP + UMP (R01880). Catalysed by uridine kinase: HALDL1_09520.
* Uridine => UMP. dTTP + Uridine <=> dTDP + UMP (R02097). Catalysed by uridine kinase: HALDL1_09520.
* Uridine => UMP. dCTP + Uridine <=> dCDP + UMP (R02327). Catalysed by uridine kinase: HALDL1_09520.
* Uridine => UMP. dUTP + Uridine <=> dUDP + UMP (R02332). Catalysed by uridine kinase: HALDL1_09520.
* dUMP => dUDP. ATP + dUMP <=> ADP + dUDP (R02098, EC 2.7.4.9). Catalysed by dTMP kinase: HALDL1_14630.
* dUMP => Deoxyuridine. dUMP + H2O <=> Deoxyuridine + Orthophosphate (R02102, EC 3.1.3.5). Catalysed by 5'/3'-nucleotidase: HALDL1_09605, HALDL1_12225.
* Deoxyuridine => dUMP. ATP + Deoxyuridine <=> ADP + dUMP (R02099, EC 2.7.1.21). Catalysed by thymidine kinase: HALDL1_12010.
* Deoxyuridine <=> Uracil. Deoxyuridine + Orthophosphate <=> Uracil + 2-Deoxy-D-ribose 1-phosphate (R02484, EC 2.4.2.3). Catalysed by uridine phosphorylase: HALDL1_08595.
* dTMP => Thymidine. dTMP + H2O <=> Thymidine + Orthophosphate (R01569, EC 3.1.3.5). Catalysed by 5'/3'-nucleotidase: HALDL1_09605, HALDL1_12225.
* Thymidine => dTMP. ATP + Thymidine <=> ADP + dTMP (R01567, EC 2.7.1.21). Catalysed by thymidine kinase: HALDL1_12010.
* Cytosine => Uracil. Cytosine + H2O <=> Uracil + Ammonia (R00974, EC 3.5.4.1). Catalysed by cytosine/creatinine deaminase: HALDL1_11470.
* Cytidine => CMP. ATP + Cytidine <=> ADP + CMP (R00513, EC 2.7.1.48). Catalysed by uridine kinase: HALDL1_09520.
* CMP => Cytidine. CMP + H2O <=> Cytidine + Orthophosphate (R00511, EC 3.1.3.5). Catalysed by 5'/3'-nucleotidase: HALDL1_09605, HALDL1_12225.
* Cytidine => CMP. UTP + Cytidine <=> UDP + CMP (R00516). Catalysed by uridine kinase: HALDL1_09520.
* CMP <=> CDP. ATP + CMP <=> ADP + CDP (R00512, EC 2.7.4.25). Catalysed by CMP/dCMP kinase: HALDL1_13440.
* dCMP => Deoxycytidine. dCMP + H2O <=> Deoxycytidine + Orthophosphate (R01664, EC 3.1.3.5). Catalysed by 5'/3'-nucleotidase: HALDL1_09605, HALDL1_12225.
* dCMP <=> dCDP. ATP + dCMP <=> ADP + dCDP (R01665, EC 2.7.4.25). Catalysed by CMP/dCMP kinase: HALDL1_13440.
* 2'-Deoxy-5-hydroxymethylcytidine-5'-diphosphate => 2'-Deoxy-5-hydroxymethylcytidine-5'-triphosphate. 2'-Deoxy-5-hydroxymethylcytidine-5'-diphosphate + ATP <=> 2'-Deoxy-5-hydroxymethylcytidine-5'-triphosphate + ADP (R00139, EC 2.7.4.6). Catalysed by nucleoside-diphosphate kinase: HALDL1_11770.
* Deoxycytidine => Deoxyuridine. Deoxycytidine + H2O <=> Deoxyuridine + Ammonia (R02485, EC 3.5.4.5). Catalysed by cytidine deaminase: HALDL1_03180, HALDL1_04880, HALDL1_08585.
* dCTP => dUTP. dCTP + H2O <=> dUTP + Ammonia (R02325, EC 3.5.4.13). Catalysed by dCTP deaminase: HALDL1_05390.
* Cytidine => CMP. GTP + Cytidine <=> GDP + CMP (R00517, EC 2.7.1.48). Catalysed by uridine kinase: HALDL1_09520.
* Cytidine => CMP. dATP + Cytidine <=> dADP + CMP (R01548). Catalysed by uridine kinase: HALDL1_09520.
* Cytidine => Uridine. Cytidine + H2O <=> Uridine + Ammonia (R01878, EC 3.5.4.5). Catalysed by cytidine deaminase: HALDL1_03180, HALDL1_04880, HALDL1_08585.
* Cytidine => CMP. dGTP + Cytidine <=> dGDP + CMP (R02091). Catalysed by uridine kinase: HALDL1_09520.
* Cytidine => CMP. dCTP + Cytidine <=> dCDP + CMP (R02371). Catalysed by uridine kinase: HALDL1_09520.
* Cytidine => CMP. dUTP + Cytidine <=> dUDP + CMP (R02372). Catalysed by uridine kinase: HALDL1_09520.
* 5-Methylcytosine => Thymine. 5-Methylcytosine + H2O <=> Thymine + Ammonia (R01411, EC 3.5.4.1). Catalysed by cytosine/creatinine deaminase: HALDL1_11470.
* 3'-UMP => Uridine. 3'-UMP + H2O <=> Uridine + Orthophosphate (R01877, EC 3.1.3.6). Catalysed by 5'/3'-nucleotidase: HALDL1_09605, HALDL1_12225.
* 3'-CMP => Cytidine. 3'-CMP + H2O <=> Cytidine + Orthophosphate (R02370, EC 3.1.3.6). Catalysed by 5'/3'-nucleotidase: HALDL1_09605, HALDL1_12225.

This pathway is Pyrimidine metabolism - Halobacterium sp. DL1.
KEGG pathway hdl00240
Class: Metabolism > Nucleotide metabolism

## Modules complete in this genome
* De novo pyrimidine biosynthesis, glutamine (+ PRPP) => UMP (M00051)
* Pyrimidine ribonucleotide biosynthesis, UMP => UDP/UTP,CDP/CTP (M00052)
* Pentose bisphosphate pathway (nucleoside degradation), archaea, nucleoside/NMP => 3-PGA/glycerone phosphate (M00968)
